phytochelatins biosynthesis

Organism: Carica papaya
Source: PapayaCyc enzyme list, placed on PMN pathways by enzyme name (computationally predicted pathway/genome database)

Reaction steps:
1. a phytochelatin + glutathione => a phytochelatin + glycine (EC 2.3.2.15; 2.3.2.15-RXN)
   enzyme: phytochelatin synthase, encoded by EVM.TU.SUPERCONTIG_78.45, EVM.TU.SUPERCONTIG_78.47, EVM.TU.SUPERCONTIG_165.31, EVM.TU.SUPERCONTIG_165.32

Genes (4): EVM.TU.SUPERCONTIG_78.45, EVM.TU.SUPERCONTIG_78.47, EVM.TU.SUPERCONTIG_165.31, EVM.TU.SUPERCONTIG_165.32

Identifier: PWY-6745
Synonyms: biosynthesis of heavy metal-binding ligands
Pathway class: Detoxification
Evidence in the reference record: computational

Summary (from the reference record of this pathway):
Phytochelatins are oligomers of glutathione that function as metal chelators and are vital for heavy metal detoxification by organisms [PMID 19224399]. They are widely distributed among living organisms including fungi, algae, nematodes and higher plants. Phytochelatins are formed by the action of the enzyme phytochelatin synthase [PMID 21369921]. The enzyme mechanism has been studied in detail and it appears that the substrate is glutathione molecules with blocked thiol groups. Increase in the amount of heavy metals leads to glutathione being blocked, which in turn results in increased phytochelatin synthase activity in the cells [PMID 19067014, 19017114]. In higher plants the phytochelatins are transported to the vacuoles for the sequestering of metal ions away from proteins in the cytosol.
